DUMP biosynthesis in Bacillus timonensis

Class: Pyrimidine metabolism. Proteins placed by automatic annotation (unreviewed entries).

Sub-pathway: dUMP from dCTP (dUTP route)
Step 2 of 2: dUTP diphosphatase (EC 3.6.1.23). Genes: dut (E1I69_02510, A0A4S3PZZ3)
  dUTP + H2O = dUMP + diphosphate + H(+) [RHEA:10248]
